Protein-protein interactions at synapses

Organism: Rattus norvegicus
Source: Reactome R-RNO-6794362

Inferred computationally, by protein orthology, from the curated human pathway; names of forms and residue numbers follow that pathway's proteins.

Parent pathway: Neuronal System
Child pathways:
- Synaptic adhesion-like molecules
- Receptor-type tyrosine-protein phosphatases
- Neurexins and neuroligins

PMID: 16337696, 17299456, 16337695, 18923512, 17275284

Participating genes (sub-pathways included) (67): A0A8I6A1V1, Cask, Dlg1, Dlg2, Dlg3, Dlg4, Dlgap1, Dlgap2, Dlgap3, Dlgap4, Epb41, Epb41l1, Epb41l2, Epb41l5, Flot1, Flot2, Gria1, Gria3, Gria4, Grin1, Grin2a, Grin2b, Grin2c, Grin2d, Grm1, Grm5, Homer1, Homer2, Homer3, Il1rap, Il1rapl1, Il1rapl2, Lrfn1, Lrfn2, Lrfn3, Lrfn4, Lrrc4b, Lrrtm1, Lrrtm2, Lrrtm3, Lrrtm4, Nlgn1, Nlgn2, Nlgn3, Nrxn1, Nrxn2, Nrxn3, Ntrk3, Ppfia1, Ppfia2, Ppfia3, Ppfia4, Ppfibp1, Ppfibp2, Ptprf, Ptprs, Q9JMB3, Rtn3, Sh3glb2, Shank1, Shank3, Slitrk1, Slitrk2, Slitrk3, Slitrk4, Slitrk5, Slitrk6